Hydrogen sulfide biosynthesis in Sphingopyxis indica

Class: Sulfur metabolism. Proteins placed by automatic annotation (unreviewed entries).

Sub-pathway: sulfite from sulfate
Step 1 of 3: sulfate adenylyltransferase (EC 2.7.7.4). Genes: cysD (SAMN06295955_101603, A0A239E5G9)
  sulfate + ATP + H(+) = adenosine 5'-phosphosulfate + diphosphate [RHEA:18133]
Step 1 of 3: sulfate adenylyltransferase (EC 2.7.7.4); adenylyl-sulfate kinase (EC 2.7.1.25). Genes: cysC (SAMN06295955_101604, A0A239E605)
  sulfate + ATP + H(+) = adenosine 5'-phosphosulfate + diphosphate [RHEA:18133]
  adenosine 5'-phosphosulfate + ATP = 3'-phosphoadenylyl sulfate + ADP + H(+) [RHEA:24152]
